AGORA2 Trueperella pyogenes MS249: Nucleotide salvage pathway
Organism: Trueperella pyogenes MS249
4 reactions and 4 genes.

reaction | equation | compartment | EC | gene rule | PMID
ADPT: Adenine Phosphoribosyltransferase | Adenine + 5-Phospho-alpha-D-ribose 1-diphosphate => AMP + Diphosphate | cytosol | 2.4.2.7, 2.4.2.8 | g.215043.CDS.1354 | -
GUAPRT: Guanine Phosphoribosyltransferase | Guanine + 5-Phospho-alpha-D-ribose 1-diphosphate => GMP + Diphosphate | cytosol | 2.4.2.22, 2.4.2.7, 2.4.2.8 | g.215043.CDS.1609 | -
HXPRT: Hypoxanthine Phosphoribosyltransferase (Hypoxanthine) | Hypoxanthine + 5-Phospho-alpha-D-ribose 1-diphosphate => IMP + Diphosphate | cytosol | 2.4.2.8 | g.215043.CDS.1609 | -
UPPRT: uracil phosphoribosyltransferase | 5-Phospho-alpha-D-ribose 1-diphosphate + uracil => Diphosphate + UMP | cytosol | 2.4.2.9 | g.215043.CDS.565 and (g.215043.CDS.565 or g.215043.CDS.1364) | -